Organism: Capnocytophaga ochracea DSM 7271. Proteins placed by automatic annotation (unreviewed entries).

Sub-pathway: 2-hydroxy-3-oxobutyl phosphate from D-ribulose 5-phosphate
Step 1 of 1: 3,4-dihydroxy-2-butanone-4-phosphate synthase (EC 4.1.99.12). Genes: ribB (Coch_1847, C7M8L3)
  D-ribulose 5-phosphate = (2S)-2-hydroxy-3-oxobutyl phosphate + formate + H(+) [RHEA:18457]

Sub-pathway: 5-amino-6-(D-ribitylamino)uracil from GTP
Step 2 of 4: diaminohydroxyphosphoribosylaminopyrimidine deaminase (EC 3.5.4.26); 5-amino-6-(5-phosphoribosylamino)uracil reductase (EC 1.1.1.193). Genes: Coch_0515 (C7M721)
  2,5-diamino-6-hydroxy-4-(5-phosphoribosylamino)-pyrimidine + H2O + H(+) = 5-amino-6-(5-phospho-D-ribosylamino)uracil + NH4(+) [RHEA:21868]
  5-amino-6-(5-phospho-D-ribitylamino)uracil + NADP(+) = 5-amino-6-(5-phospho-D-ribosylamino)uracil + NADPH + H(+) [RHEA:17845]

Sub-pathway: riboflavin from 2-hydroxy-3-oxobutyl phosphate and 5-amino-6-(D-ribitylamino)uracil
Step 1 of 2: 6,7-dimethyl-8-ribityllumazine synthase (EC 2.5.1.78). Genes: ribH (Coch_0325, C7M611)
  (2S)-2-hydroxy-3-oxobutyl phosphate + 5-amino-6-(D-ribitylamino)uracil = 6,7-dimethyl-8-(1-D-ribityl)lumazine + phosphate + 2 H2O + H(+) [RHEA:26152]

Pathway: riboflavin biosynthesis (cofactor biosynthesis) in Capnocytophaga ochracea DSM 7271.
